Organism: Propionispora hippei DSM 15287. Proteins placed by automatic annotation (unreviewed entries).

Sub-pathway: N-formimidoyl-L-glutamate from L-histidine
Step 2 of 3: urocanate hydratase (EC 4.2.1.49). Genes: SAMN02745170_02139 (A0A1M6HZW0)
  4-imidazolone-5-propanoate = trans-urocanate + H2O [RHEA:13101]

Pathway: L-histidine degradation into L-glutamate (amino-acid degradation) in Propionispora hippei DSM 15287.
